Polyunsaturated fatty acid biosynthesis in Serinus canaria

Class: Lipid metabolism. Proteins placed by automatic annotation (unreviewed entries).

Member: very-long-chain 3-oxoacyl-CoA synthase (EC 2.3.1.199). Genes: ELOVL2 (A0A8C9L3L1)
  a very-long-chain acyl-CoA + malonyl-CoA + H(+) = a very-long-chain 3-oxoacyl-CoA + CO2 + CoA [RHEA:32727]
Member: very-long-chain 3-oxoacyl-CoA synthase (EC 2.3.1.199). Genes: ELOVL5 (A0A8C9N9G7)
  a very-long-chain acyl-CoA + malonyl-CoA + H(+) = a very-long-chain 3-oxoacyl-CoA + CO2 + CoA [RHEA:32727]
  (5Z,8Z,11Z,14Z)-eicosatetraenoyl-CoA + malonyl-CoA + H(+) = (7Z,10Z,13Z,16Z)-3-oxodocosatetraenoyl-CoA + CO2 + CoA [RHEA:36475]
  (9Z,12Z,15Z)-octadecatrienoyl-CoA + malonyl-CoA + H(+) = (11Z,14Z,17Z)-3-oxoeicosatrienoyl-CoA + CO2 + CoA [RHEA:36523]
  (9Z,12Z)-octadecadienoyl-CoA + malonyl-CoA + H(+) = (11Z,14Z)-3-oxoicosa-11,14-dienoyl-CoA + CO2 + CoA [RHEA:36503]
  (9Z)-octadecenoyl-CoA + malonyl-CoA + H(+) = 3-oxo-(11Z)-eicosenoyl-CoA + CO2 + CoA [RHEA:36511]
  (6Z,9Z,12Z)-octadecatrienoyl-CoA + malonyl-CoA + H(+) = 3-oxo-(8Z,11Z,14Z)-eicosatrienoyl-CoA + CO2 + CoA [RHEA:35379]
  (9Z)-hexadecenoyl-CoA + malonyl-CoA + H(+) = 3-oxo-(11Z)-octadecenoyl-CoA + CO2 + CoA [RHEA:39675]
  (6Z,9Z,12Z,15Z)-octadecatetraenoyl-CoA + malonyl-CoA + H(+) = 3-oxo-(8Z,11Z,14Z,17Z)-eicosatetraenoyl-CoA + CO2 + CoA [RHEA:35391]
  (11Z)-octadecenoyl-CoA + malonyl-CoA + H(+) = 3-oxo-(13Z)-eicosenoyl-CoA + CO2 + CoA [RHEA:39679]
Other members. Genes: LOC103822228 (A0A8C9N2F8), LOC103822125 (A0A8C9N342), LOC103822124 (A0A8C9N484), LOC103822123 (A0A8C9N555)
